EMBL GEMs Pusillimonas noertemannii BS8: Tyrosine metabolism
Organism: Pusillimonas noertemannii BS8
6 reactions and 8 genes.
The model file names no subsystems; reactions are grouped by the subsystem or pathway that their identifiers have in BiGG, VMH, KEGG or MetaCyc, so a group may be only a fragment of its pathway.

- 3-(4-Hydroxyphenyl)pyruvate + O2 → CO2 + Homogentisate in the cytosol. 4 Hydroxyphenylpyruvateoxygen oxidoreductase (EC 1.13.11.27), encoded by WP_017525308.1.
- O2 + Homogentisate → H+ + 4 Maleylacetoacetate in the cytosol. Homogentisateoxygen 1 2 oxidoreductase  decyclizing (EC 1.13.11.5), encoded by WP_017523936.1.
- 4 Maleylacetoacetate → 4 Fumarylacetoacetate in the cytosol. Maleylacetoacetate isomerase (EC 5.2.1.2), encoded by WP_017523983.1 or WP_017524590.1.
- H2O + 4 Fumarylacetoacetate → Acetoacetate + Fumarate + H+ in the cytosol. Fumarylacetoacetase (EC 3.7.1.2), encoded by WP_017523930.1.
- 2-Hydroxyhepta-2-4-dienedioate ⇌ 2-Oxohept-3-ene-1,7-dioate in the cytosol. 2-hydroxyhepta-2,4-diene-1,7-dioate isomerase, encoded by WP_017522876.1 or WP_017522877.1.
- H2O + 2-Oxohept-3-ene-1,7-dioate → 2,4-Dihydroxyhept-2-enedioate in the cytosol. 2-oxo-hept-3-ene-1,7-dioate hydratase (EC 4.2.1.-), encoded by WP_017522872.1.